Fatty acid activation in Thalassospira australica NP3b2
Subsystem of EMBL GEMs Thalassospira australica NP3b2, a genome-scale metabolic model of Thalassospira australica NP3b2. It holds 3 reactions and 3 genes.
The model file names no subsystems; reactions are grouped by the subsystem or pathway that their identifiers have in BiGG, VMH, KEGG or MetaCyc, so a group may be only a fragment of its pathway.

- ATP + Coenzyme A + Hexadecanoate (n-C16:0) -> AMP + Palmitoyl-CoA (n-C16:0CoA) + Diphosphate in the cytosol. Fatty acid  CoA ligase  hexadecanoate (EC 6.2.1.3), encoded by WP_033068406.1 or WP_033070700.1 or WP_081944291.1.
- ATP + Coenzyme A + Hexadecenoate (n-C16:1) -> AMP + Hexadecenoyl-CoA (n-C16:1CoA) + Diphosphate in the cytosol. Fatty acid  CoA ligase  hexadecenoate, encoded by WP_033070700.1 or WP_081944291.1.
- ATP + Coenzyme A + Octadecenoate (n-C18:1) -> AMP + Octadecenoyl-CoA (n-C18:1CoA) + Diphosphate in the cytosol. Fatty acid  CoA ligase  octadecenoate, encoded by WP_033070700.1 or WP_081944291.1.

Genes: WP_033068406.1, WP_033070700.1, WP_081944291.1